A KEGG organism pathway
Organism: Mucilaginibacter gotjawali (Prokaryotes > Bacteria > Bacteroidota > Mucilaginibacter)
Genes are placed on KEGG's reference pathway by orthology. The organism may not use every step.

## Genes
eno (MgSA37_04086): Enolase [K01689; EC 4.2.1.11]
pnp (MgSA37_03009): Polyribonucleotide nucleotidyltransferase [K00962; EC 2.7.7.8]
rhlE_1 (MgSA37_01773): ATP-dependent RNA helicase RhlE [K11927; EC 5.6.2.7]
deaD_1 (MgSA37_01830): ATP-dependent RNA helicase DeaD [K11927; EC 5.6.2.7]
rhlE_2 (MgSA37_04083): ATP-dependent RNA helicase RhlE [K11927; EC 5.6.2.7]
rnr (MgSA37_02788): Ribonuclease R [K12573; EC 3.1.13.1]
recQ_1 (MgSA37_02675): ATP-dependent DNA helicase RecQ [K03654; EC 5.6.2.4]
recQ_2 (MgSA37_03368): ATP-dependent DNA helicase RecQ [K03654; EC 5.6.2.4]
MgSA37_03410: hypothetical protein [K03628]
rny (MgSA37_03638): Ribonuclease Y [K18682; EC 3.1.-.-]
pfkA_1 (MgSA37_01556): 6-phosphofructokinase isozyme 1 [K00850; EC 2.7.1.11]
dnaK (MgSA37_01060): Chaperone protein DnaK [K04043]
groL (MgSA37_04319): 60 kDa chaperonin [K04077; EC 5.6.1.7]
ppk (MgSA37_02714): Polyphosphate kinase [K00937; EC 2.7.4.1]
cca (MgSA37_03546): Multifunctional CCA protein [K00970; EC 2.7.7.19]

The pathway described above: RNA degradation - Mucilaginibacter gotjawali
KEGG pathway mgot03018
Class: Genetic Information Processing > Folding, sorting and degradation
